A KEGG organism pathway
Organism: Mycolicibacterium sarraceniae (Prokaryotes > Bacteria > Actinomycetota > Mycolicibacterium)
Derived from the reference map by orthology, which does not show that the pathway is active here.

Reaction sequence 1:
(1) Acetyl-CoA <=> Acetyl phosphate. Acetyl-CoA + Orthophosphate <=> CoA + Acetyl phosphate (R00230, EC 2.3.1.8). Catalysed by phosphate acetyltransferase: pta (MSAR_21670).
(2) Acetyl phosphate <=> Acetate. ATP + Acetate <=> ADP + Acetyl phosphate (R00315, EC 2.7.2.1). Catalysed by acetate kinase: ackA (MSAR_21680).

Further reactions:
- L-Cysteate => Taurine. L-Cysteate <=> Taurine + CO2 (R01682, EC 4.1.1.15). Catalysed by glutamate decarboxylase: MSAR_06170.
- 2-Oxoglutarate + Taurine => L-Glutamate + Sulfoacetaldehyde. Taurine + 2-Oxoglutarate <=> Sulfoacetaldehyde + L-Glutamate (R01684, EC 2.6.1.55). Catalysed by taurine---2-oxoglutarate transaminase: MSAR_40410.
- L-Glutamate => 2-Oxoglutarate. L-Glutamate + NAD+ + H2O <=> 2-Oxoglutarate + Ammonia + NADH + H+ (R00243, EC 1.4.1.2). Catalysed by glutamate dehydrogenase: gdh (MSAR_47060).
- L-Alanine <=> Pyruvate. L-Alanine + NAD+ + H2O <=> Pyruvate + Ammonia + NADH + H+ (R00396, EC 1.4.1.1). Catalysed by alanine dehydrogenase: ald (MSAR_32690).
- 3-Sulfino-L-alanine => Hypotaurine. 3-Sulfino-L-alanine <=> Hypotaurine + CO2 (R02466, EC 4.1.1.15). Catalysed by glutamate decarboxylase: MSAR_06170.

The pathway described above: Taurine and hypotaurine metabolism - Mycolicibacterium sarraceniae
KEGG pathway msar00430
Class: Metabolism > Metabolism of other amino acids

Modules complete in this genome:
- Phosphate acetyltransferase-acetate kinase pathway, acetyl-CoA => acetate (M00579)
